L-histidine biosynthesis in Macellibacteroides fermentans

Class: Amino-acid biosynthesis. Proteins placed by automatic annotation (unreviewed entries).

Sub-pathway: L-histidine from 5-phospho-alpha-D-ribose 1-diphosphate
Step 1 of 9: ATP phosphoribosyltransferase (EC 2.4.2.17). Genes: hisG (SAMN05660349_00062, A0A1T4ZS96), hisG (F5613_001504, A0A8E1ZZD0)
  1-(5-phospho-beta-D-ribosyl)-ATP + diphosphate = 5-phospho-alpha-D-ribose 1-diphosphate + ATP [RHEA:18473]
Step 3 of 9: phosphoribosyl-AMP cyclohydrolase (EC 3.5.4.19); phosphoribosyl-ATP diphosphatase (EC 3.6.1.31). Genes: hisI (SAMN05660349_03128, A0A1T5ESM5), hisI (F5613_003111, A0A8E1ZYY3)
  1-(5-phospho-beta-D-ribosyl)-5'-AMP + H2O = 1-(5-phospho-beta-D-ribosyl)-5-[(5-phospho-beta-D-ribosylamino)methylideneamino]imidazole-4-carboxamide [RHEA:20049]
  1-(5-phospho-beta-D-ribosyl)-ATP + H2O = 1-(5-phospho-beta-D-ribosyl)-5'-AMP + diphosphate + H(+) [RHEA:22828]
Step 4 of 9: 1-(5-phosphoribosyl)-5-[(5-phosphoribosylamino)methylideneamino]imidazole-4-carboxamide isomerase (EC 5.3.1.16). Genes: hisA (SAMN05660349_03130, A0A1T5ET31), hisA (F5613_003113, A0A8E2D584)
  1-(5-phospho-beta-D-ribosyl)-5-[(5-phospho-beta-D-ribosylamino)methylideneamino]imidazole-4-carboxamide = 5-[(5-phospho-1-deoxy-D-ribulos-1-ylimino)methylamino]-1-(5-phospho-beta-D-ribosyl)imidazole-4-carboxamide [RHEA:15469]
Step 5 of 9: imidazole glycerol-phosphate synthase (EC 4.3.2.10). Genes: hisF (SAMN05660349_03129, A0A1T5ESQ4), hisF (F5613_003112, A0A8E2D6J1)
  5-[(5-phospho-1-deoxy-D-ribulos-1-ylimino)methylamino]-1-(5-phospho-beta-D-ribosyl)imidazole-4-carboxamide + L-glutamine = D-erythro-1-(imidazol-4-yl)glycerol 3-phosphate + 5-amino-1-(5-phospho-beta-D-ribosyl)imidazole-4-carboxamide + L-glutamate + H(+) [RHEA:24793]
Step 5 of 9: imidazole glycerol-phosphate synthase (EC 4.3.2.10); glutaminase (EC 3.5.1.2). Genes: hisH (SAMN05660349_03131, A0A1T5ESS4), hisH (F5613_003114, A0A8E2D5A6)
  5-[(5-phospho-1-deoxy-D-ribulos-1-ylimino)methylamino]-1-(5-phospho-beta-D-ribosyl)imidazole-4-carboxamide + L-glutamine = D-erythro-1-(imidazol-4-yl)glycerol 3-phosphate + 5-amino-1-(5-phospho-beta-D-ribosyl)imidazole-4-carboxamide + L-glutamate + H(+) [RHEA:24793]
  L-glutamine + H2O = L-glutamate + NH4(+) [RHEA:15889]
Step 6 of 9: imidazoleglycerol-phosphate dehydratase (EC 4.2.1.19); histidinol-phosphatase (EC 3.1.3.15). Genes: hisB (SAMN05660349_00059, A0A1T4ZSY0), hisB (F5613_001501, A0A8E2A0Y2)
  D-erythro-1-(imidazol-4-yl)glycerol 3-phosphate = 3-(imidazol-4-yl)-2-oxopropyl phosphate + H2O [RHEA:11040]
  L-histidinol phosphate + H2O = L-histidinol + phosphate [RHEA:14465]
Step 7 of 9: histidinol-phosphate transaminase (EC 2.6.1.9). Genes: hisC (SAMN05660349_00060, A0A1T4ZS74), hisC (F5613_001502, A0A8E1ZVU8)
  L-histidinol phosphate + 2-oxoglutarate = 3-(imidazol-4-yl)-2-oxopropyl phosphate + L-glutamate [RHEA:23744]
Step 8 of 9: histidinol-phosphatase (EC 3.1.3.15). Genes: SAMN05660349_01594 (A0A1T5BZ57), F5613_000317 (A0A8E1ZTP5)
  L-histidinol phosphate + H2O = L-histidinol + phosphate [RHEA:14465]
Step 9 of 9: histidinol dehydrogenase (EC 1.1.1.23). Genes: hisD (SAMN05660349_00061, A0A1T4ZSZ7), hisD (F5613_001503, A0A8E1ZX68)
  L-histidinol + 2 NAD(+) + H2O = L-histidine + 2 NADH + 3 H(+) [RHEA:20641]
